# Phenylalanine, tyrosine and tryptophan biosynthesis - Kerstersia gyiorum
KEGG pathway kgy00400
Organism: Kerstersia gyiorum (Prokaryotes > Bacteria > Betaproteobacteria > Kerstersia)
Genes are placed on KEGG's reference pathway by orthology. The organism may not use every step.
Class: Metabolism > Amino acid metabolism

## Tryptophan biosynthesis, chorismate => tryptophan (module M00023, complete in this genome)
1) Chorismate => Anthranilate. Chorismate + Ammonia <=> Anthranilate + Pyruvate + H2O (R00985, EC 4.1.3.27). Catalysed by anthranilate synthase component I: EHF36_15520; anthranilate synthase component II: EHF36_15530. Alternatively: Chorismate + L-Glutamine <=> Anthranilate + Pyruvate + L-Glutamate (R00986, EC 4.1.3.27). Catalysed by anthranilate synthase component I: EHF36_15520; anthranilate synthase component II: EHF36_15530.
2) Anthranilate <=> N-(5-Phospho-D-ribosyl)anthranilate. N-(5-Phospho-D-ribosyl)anthranilate + Diphosphate <=> Anthranilate + 5-Phospho-alpha-D-ribose 1-diphosphate (R01073, EC 2.4.2.18). Catalysed by anthranilate phosphoribosyltransferase: trpD (EHF36_15535).
3) N-(5-Phospho-D-ribosyl)anthranilate <=> 1-(2-Carboxyphenylamino)-1-deoxy-D-ribulose 5-phosphate (R03509, EC 5.3.1.24). Catalysed by phosphoribosylanthranilate isomerase: EHF36_05695.
4) 1-(2-Carboxyphenylamino)-1-deoxy-D-ribulose 5-phosphate <=> Indoleglycerol phosphate. 1-(2-Carboxyphenylamino)-1-deoxy-D-ribulose 5-phosphate <=> Indoleglycerol phosphate + CO2 + H2O (R03508, EC 4.1.1.48). Catalysed by indole-3-glycerol phosphate synthase: trpC (EHF36_15540).
5) Indoleglycerol phosphate <=> L-Tryptophan. L-Serine + Indoleglycerol phosphate <=> L-Tryptophan + D-Glyceraldehyde 3-phosphate + H2O (R02722, EC 4.2.1.20). Catalysed by tryptophan synthase alpha chain: EHF36_13890, EHF36_14845; tryptophan synthase beta chain: trpB (EHF36_13895), trpB (EHF36_12575), trpB (EHF36_03420).

## Phenylalanine biosynthesis, chorismate => phenylpyruvate => phenylalanine (module M00024, complete in this genome)
1) Chorismate <=> Prephenate (R01715, EC 5.4.99.5). Catalysed by chorismate mutase / prephenate dehydratase: pheA (EHF36_12645).
2) Prephenate => Phenylpyruvate. Prephenate <=> Phenylpyruvate + H2O + CO2 (R01373, EC 4.2.1.51, 4.2.1.91). Catalysed by cyclohexadienyl dehydratase: EHF36_17235; chorismate mutase / prephenate dehydratase: pheA.
3) Phenylpyruvate <=> L-Phenylalanine. L-Phenylalanine + 2-Oxoglutarate <=> Phenylpyruvate + L-Glutamate (R00694, EC 2.6.1.57, 2.6.1.9). Catalysed by histidinol-phosphate aminotransferase: EHF36_14820, EHF36_06850; aromatic-amino-acid transaminase: EHF36_09955, EHF36_08280.

## Tyrosine biosynthesis, chorismate => HPP => tyrosine (module M00025, complete in this genome)
1) Chorismate <=> Prephenate. Reaction R01715 (pheA), as in step 1 of module M00024.
2) Prephenate <=> 3-(4-Hydroxyphenyl)pyruvate. Prephenate + NAD+ <=> 3-(4-Hydroxyphenyl)pyruvate + CO2 + NADH + H+ (R01728, EC 1.3.1.12). Catalysed by prephenate dehydrogenase: EHF36_12640.
3) 3-(4-Hydroxyphenyl)pyruvate <=> L-Tyrosine. L-Tyrosine + 2-Oxoglutarate <=> 3-(4-Hydroxyphenyl)pyruvate + L-Glutamate (R00734, EC 2.6.1.57, 2.6.1.9). Catalysed by histidinol-phosphate aminotransferase: EHF36_14820, EHF36_06850; aromatic-amino-acid transaminase: EHF36_09955, EHF36_08280.

## Shikimate pathway, phosphoenolpyruvate + erythrose-4P => chorismate (module M00022, partly present)
1) Phosphoenolpyruvate + D-Erythrose 4-phosphate => 2-Dehydro-3-deoxy-D-arabino-heptonate 7-phosphate. Phosphoenolpyruvate + D-Erythrose 4-phosphate + H2O <=> 2-Dehydro-3-deoxy-D-arabino-heptonate 7-phosphate + Orthophosphate (R01826, EC 2.5.1.54). Catalysed by 3-deoxy-7-phosphoheptulonate synthase: EHF36_05060, EHF36_05755.
2) 2-Dehydro-3-deoxy-D-arabino-heptonate 7-phosphate => 3-Dehydroquinate. Reaction R03083. No gene is listed for this step.
3) 3-Dehydroquinate <=> 3-Dehydroshikimate. 3-Dehydroquinate <=> 3-Dehydroshikimate + H2O (R03084, EC 4.2.1.10). Catalysed by 3-dehydroquinate dehydratase II: aroQ (EHF36_17245).
4) 3-Dehydroshikimate <=> Shikimate. Shikimate + NADP+ <=> 3-Dehydroshikimate + NADPH + H+ (R02413, EC 1.1.1.25). Catalysed by shikimate dehydrogenase: EHF36_00930.
5) Shikimate => Shikimate 3-phosphate. ATP + Shikimate <=> ADP + Shikimate 3-phosphate (R02412, EC 2.7.1.71). Catalysed by shikimate kinase: EHF36_16145.
6) Shikimate 3-phosphate <=> 5-O-(1-Carboxyvinyl)-3-phosphoshikimate. Phosphoenolpyruvate + Shikimate 3-phosphate <=> Orthophosphate + 5-O-(1-Carboxyvinyl)-3-phosphoshikimate (R03460, EC 2.5.1.19). Catalysed by 3-phosphoshikimate 1-carboxyvinyltransferase: aroA (EHF36_12635).
7) 5-O-(1-Carboxyvinyl)-3-phosphoshikimate => Chorismate. 5-O-(1-Carboxyvinyl)-3-phosphoshikimate <=> Chorismate + Orthophosphate (R01714, EC 4.2.3.5). Catalysed by chorismate synthase: EHF36_05660.

## Further reactions
  Prephenate => L-Arogenate. Oxaloacetate + L-Arogenate <=> L-Aspartate + Prephenate (R01731, EC 2.6.1.57). Catalysed by aromatic-amino-acid transaminase: EHF36_09955, EHF36_08280.
  L-Arogenate => L-Phenylalanine. L-Arogenate <=> L-Phenylalanine + H2O + CO2 (R00691, EC 4.2.1.51, 4.2.1.91). Catalysed by cyclohexadienyl dehydratase: EHF36_17235; chorismate mutase / prephenate dehydratase: pheA.
  3-Dehydroshikimate => 3,4-Dihydroxybenzoate. 3-Dehydroshikimate <=> 3,4-Dihydroxybenzoate + H2O (R01627, EC 4.2.1.118). Catalysed by 3-dehydroshikimate dehydratase: EHF36_17240.
  Shikimate <=> 3-Dehydroshikimate. Shikimate + PQQ <=> 3-Dehydroshikimate + PQQH2 (R02415, EC 1.1.5.8). Catalysed by quinate dehydrogenase (quinone): EHF36_03600, EHF36_04110.
  Shikimate <=> 3-Dehydroshikimate. Shikimate + NAD+ <=> 3-Dehydroshikimate + NADH + H+ (R06847, EC 1.1.1.24). Catalysed by quinate/shikimate dehydrogenase (NAD+): EHF36_02780.
  Indoleglycerol phosphate <=> Indole. Indoleglycerol phosphate <=> Indole + D-Glyceraldehyde 3-phosphate (R02340, EC 4.2.1.20). Catalysed by tryptophan synthase alpha chain: EHF36_13890, EHF36_14845; tryptophan synthase beta chain: trpB.
  Indole => L-Tryptophan. L-Serine + Indole <=> L-Tryptophan + H2O (R00674, EC 4.2.1.20). Catalysed by tryptophan synthase alpha chain: EHF36_13890, EHF36_14845; tryptophan synthase beta chain: trpB.
  Quinate <=> 3-Dehydroquinate. Quinate + NAD+ <=> 3-Dehydroquinate + NADH + H+ (R01872, EC 1.1.1.24). Catalysed by quinate/shikimate dehydrogenase (NAD+): EHF36_02780.
  Quinate <=> 3-Dehydroquinate. Quinate + PQQ <=> PQQH2 + 3-Dehydroquinate (R01873, EC 1.1.5.8). Catalysed by quinate dehydrogenase (quinone): EHF36_03600, EHF36_04110.

## Modules complete in this genome
  Tryptophan biosynthesis, chorismate => tryptophan (M00023)
  Phenylalanine biosynthesis, chorismate => phenylpyruvate => phenylalanine (M00024)
  Tyrosine biosynthesis, chorismate => HPP => tyrosine (M00025)
